Organism: Leptospirillum ferriphilum YSK. Proteins placed by automatic annotation (unreviewed entries).

Member: anhydro-N-acetylmuramic acid kinase (EC 2.7.1.170). Genes: anmK (Y981_12660, A0A059Y194)
  1,6-anhydro-N-acetyl-beta-muramate + ATP + H2O = N-acetyl-D-muramate 6-phosphate + ADP + H(+) [RHEA:24952]

Pathway: peptidoglycan recycling (cell wall biogenesis) in Leptospirillum ferriphilum YSK.
